# Coenzyme metabolism > chlorophyll metabolism > chlorophyll biosynthesis > magnesium-chelatase complex > component CHLI

Organism: Spirodela polyrhiza
Source: MapMan bin assignment (PLAZA 5.0)

Genes assigned to this bin (1):
- Spipo26G0021100

Identifier: 7.13.1.1.3
Parent bin: Coenzyme metabolism > chlorophyll metabolism > chlorophyll biosynthesis > magnesium-chelatase complex
